Organism: Trichoderma arundinaceum. Proteins placed by automatic annotation (unreviewed entries).

Sub-pathway: L-tryptophan from chorismate
Step 4 of 5: indole-3-glycerol-phosphate synthase (EC 4.1.1.48); phosphoribosylanthranilate isomerase (EC 5.3.1.24); anthranilate synthase (EC 4.1.3.27). Genes: TARUN_6291 (A0A395NJ85)
  1-(2-carboxyphenylamino)-1-deoxy-D-ribulose 5-phosphate + H(+) = (1S,2R)-1-C-(indol-3-yl)glycerol 3-phosphate + CO2 + H2O [RHEA:23476]
  N-(5-phospho-beta-D-ribosyl)anthranilate = 1-(2-carboxyphenylamino)-1-deoxy-D-ribulose 5-phosphate [RHEA:21540]
  chorismate + L-glutamine = anthranilate + pyruvate + L-glutamate + H(+) [RHEA:21732]
Step 5 of 5: tryptophan synthase (EC 4.2.1.20). Genes: TARUN_1591 (A0A395NX35)
  (1S,2R)-1-C-(indol-3-yl)glycerol 3-phosphate + L-serine = D-glyceraldehyde 3-phosphate + L-tryptophan + H2O [RHEA:10532]

Not placed at a step:
Other members. Genes: TARUN_1270 (A0A395NY23)

Pathway: L-tryptophan biosynthesis (amino-acid biosynthesis) in Trichoderma arundinaceum.
